ecModel_batch_curated (Yeast-Species-GEMs, ec_Tetrapisispora_phaffii_GEM): genome-scale metabolic model of Tetrapisispora phaffii
The Consensus Genome-Scale Metabolic Model of Yeast

The model has 6830 reactions, 3326 metabolites and 964 genes. Metabolites by compartment: cytoplasm 1232, mitochondrion 349, endoplasmic reticulum membrane 291, extracellular 261, lipid particle 218, cell envelope 185, mitochondrial membrane 153, endoplasmic reticulum 140, peroxisome 127, nucleus 87, Golgi membrane 87, vacuolar membrane 78, Golgi 61, vacuole 57.

Subsystems (reactions, genes):
- Reactions with no subsystem: 3457, 612
- Glycerophospholipid metabolism: 1123, 44
- Biosynthesis of secondary metabolites: 1084, 269
- Glycerolipid metabolism: 648, 28
- Exchange and demand reactions: 495, 0
- Biosynthesis of antibiotics: 482, 194
- Steroid biosynthesis: 302, 27
- Biosynthesis of amino acids: 274, 105
- Phosphatidylinositol signaling system: 240, 22
- Carbon metabolism: 221, 92
- Inositol phosphate metabolism: 211, 22
- 2-Oxocarboxylic acid metabolism: 143, 34
- Fatty acid metabolism: 137, 21
- Fatty acid degradation: 132, 14
- Peroxisome: 125, 22
- Gluconeogenesis: 124, 45
- Glycolysis: 124, 45
- Purine metabolism: 104, 45
- Cysteine and methionine metabolism: 96, 34
- Terpenoid backbone biosynthesis: 86, 15
- Valine, leucine and isoleucine degradation: 85, 16
- Biosynthesis of unsaturated fatty acids: 83, 9
- Sphingolipid metabolism: 82, 15
- Pyrimidine metabolism: 80, 28
- Glyoxylate and dicarboxylate metabolism: 72, 29
- Citrate cycle (TCA cycle): 67, 31
- Glycine, serine and threonine metabolism: 65, 33
- Pyruvate metabolism: 64, 41
- Valine, leucine and isoleucine biosynthesis: 62, 11
- Pantothenate and CoA biosynthesis: 61, 22
- Fatty acid biosynthesis: 60, 12
- Tyrosine metabolism: 57, 13
- Amino sugar and nucleotide sugar metabolism: 49, 25
- Phenylalanine, tyrosine and tryptophan biosynthesis: 46, 19
- One carbon pool by folate: 46, 18
- Glutathione metabolism: 45, 21
- Fatty acid elongation: 45, 6
- Pentose phosphate pathway: 43, 20
- MAPK signaling pathway - yeast: 43, 18
- Starch and sucrose metabolism: 42, 29
- Alanine, aspartate and glutamate metabolism: 41, 23
- Aminoacyl-tRNA biosynthesis: 40, 38
- Arginine and proline metabolism: 38, 15
- Tryptophan metabolism: 36, 19
- Arginine biosynthesis: 36, 17
- Autophagy - yeast: 36, 14
- Nicotinate and nicotinamide metabolism: 35, 19
- Fructose and mannose metabolism: 34, 18
- Propanoate metabolism: 33, 25
- Galactose metabolism: 33, 14
- Phenylalanine metabolism: 29, 12
- Lysine biosynthesis: 27, 15
- Endocytosis: 24, 2
- Oxidative phosphorylation: 21, 64
- Sulfur metabolism: 18, 36
- Histidine metabolism: 18, 10
- Phosphonate and phosphinate metabolism: 18, 4
- Phagosome: 18, 17
- Lysine degradation: 16, 7
- Mitophagy - yeast: 16, 1
- AGE-RAGE signaling pathway in diabetic complications: 16, 1
- Butanoate metabolism: 15, 6
- Selenocompound metabolism: 15, 10
- Porphyrin and chlorophyll metabolism: 14, 13
- Glycosylphosphatidylinositol (GPI)-anchor biosynthesis: 14, 10
- Folate biosynthesis: 13, 8
- Ubiquinone and other terpenoid-quinone biosynthesis: 13, 11
- beta-Alanine metabolism: 13, 11
- Pentose and glucuronate interconversions: 13, 13
- Longevity regulating pathway - multiple species: 12, 10
- Thiamine metabolism: 10, 6
- ABC transporters: 10, 2
- Vitamin B6 metabolism: 9, 4
- Biotin metabolism: 8, 6
- RNA degradation: 8, 3
- Autophagy - other: 8, 2
- Riboflavin metabolism: 7, 8
- C5-Branched dibasic acid metabolism: 7, 3
- Synthesis and degradation of ketone bodies: 6, 2
- Meiosis - yeast: 5, 5
- Nitrogen metabolism: 4, 4
- Monobactam biosynthesis: 3, 3
- N-Glycan biosynthesis: 3, 3
- Sesquiterpenoid and triterpenoid biosynthesis: 3, 2
- Atrazine degradation: 2, 1
- Various types of N-glycan biosynthesis: 2, 11
- Other types of O-glycan biosynthesis: 2, 16
- Taurine and hypotaurine metabolism: 2, 2
- Carbapenem biosynthesis: 2, 2
- Mannose type O-glycan biosynthesis: 1, 6
- Sulfur relay system: 1, 2

Biomass reaction biomass pseudoreaction: 55.3 ATP + 55.3 H2O + lipid + protein + carbohydrate + RNA + DNA + cofactor + ion => 55.3 ADP + biomass + 55.3 H+ + 55.3 phosphate